Menaquinone biosynthesis in Mergibacter septicus

Class: Quinol/quinone metabolism. Proteins placed by automatic annotation (unreviewed entries).

Sub-pathway: menaquinol from 1,4-dihydroxy-2-naphthoate
Step 1 of 2: 1,4-dihydroxy-2-naphthoate polyprenyltransferase (EC 2.5.1.74). Genes: menA (CEP48_01375, A0A8E3MF87)
  an all-trans-polyprenyl diphosphate + 1,4-dihydroxy-2-naphthoate + H(+) = a 2-demethylmenaquinol + CO2 + diphosphate [RHEA:26478]
Step 2 of 2: demethylmenaquinone methyltransferase (EC 2.1.1.163); 2-methoxy-6-polyprenyl-1,4-benzoquinol methylase (EC 2.1.1.201). Genes: ubiE (CEP48_04660, A0A8D4IYH2)
  a 2-demethylmenaquinol + S-adenosyl-L-methionine = a menaquinol + S-adenosyl-L-homocysteine + H(+) [RHEA:42640]
  a 2-methoxy-6-(all-trans-polyprenyl)benzene-1,4-diol + S-adenosyl-L-methionine = a 5-methoxy-2-methyl-3-(all-trans-polyprenyl)benzene-1,4-diol + S-adenosyl-L-homocysteine + H(+) [RHEA:28286]

Not placed at a step:
Member: o-succinylbenzoate synthase (EC 4.2.1.113). Genes: menC (CEP48_06320, A0A8E3MGR6)
  (1R,6R)-6-hydroxy-2-succinyl-cyclohexa-2,4-diene-1-carboxylate = 2-succinylbenzoate + H2O [RHEA:10196]
Member: isochorismate synthase (EC 5.4.4.2). Genes: menF (CEP48_08265, A0A8E3MHQ8)
  chorismate = isochorismate [RHEA:18985]
Member: 2-succinyl-5-enolpyruvyl-6-hydroxy-3-cyclohexene-1-carboxylic-acid synthase (EC 2.2.1.9). Genes: menD (CEP48_08260, A0A8D4LP87)
  isochorismate + 2-oxoglutarate + H(+) = 5-enolpyruvoyl-6-hydroxy-2-succinyl-cyclohex-3-ene-1-carboxylate + CO2 [RHEA:25593]
Member: 2-succinyl-6-hydroxy-2,4-cyclohexadiene-1-carboxylate synthase (EC 4.2.99.20). Genes: menH (CEP48_08715, A0A8E3MIG4)
  5-enolpyruvoyl-6-hydroxy-2-succinyl-cyclohex-3-ene-1-carboxylate = (1R,6R)-6-hydroxy-2-succinyl-cyclohexa-2,4-diene-1-carboxylate + pyruvate [RHEA:25597]
Member: 1,4-dihydroxy-2-naphthoyl-CoA synthase (EC 4.1.3.36). Genes: menB (CEP48_01145, A0A8E3MF85)
  2-succinylbenzoyl-CoA + H(+) = 1,4-dihydroxy-2-naphthoyl-CoA + H2O [RHEA:26562]
